DNA replication in Sulfurisphaera ohwakuensis

Class: Genetic information processing. Proteins placed by automatic annotation (unreviewed entries).

Member: ribonucleoside-diphosphate reductase (EC 1.17.4.1). Genes: D1869_07305 (A0A650CGX0)
  a 2'-deoxyribonucleoside 5'-diphosphate + [thioredoxin]-disulfide + H2O = a ribonucleoside 5'-diphosphate + [thioredoxin]-dithiol [RHEA:23252]
